One subsystem of EMBL GEMs Nocardioides lianchengensis CGMCC 4 6858, a genome-scale metabolic model of Nocardioides lianchengensis CGMCC 4 6858: 51 reactions and 29 genes.
The model file names no subsystems; reactions are grouped by the subsystem or pathway that their identifiers have in BiGG, VMH, KEGG or MetaCyc, so a group may be only a fragment of its pathway.

reaction | equation | compartment | EC | gene rule | PMID
Acyl-CoA dehydrogenase (butanoyl-CoA) | Butanoyl-CoA + Flavin adenine dinucleotide oxidized ⇌ Crotonoyl-CoA + Flavin adenine dinucleotide reduced | cytosol | 1.3.99.3 | WP_090849814.1 or WP_090850241.1 or WP_090850637.1 or WP_090856064.1 or WP_090856066.1 or WP_090856363.1 or WP_090860102.1 or WP_090860566.1 | -
3-hydroxyacyl-CoA dehydratase (3-hydroxybutanoyl-CoA) | (S)-3-Hydroxybutanoyl-CoA ⇌ Crotonoyl-CoA + H2O | cytosol | 4.2.1.55 | WP_090855078.1 or WP_090857108.1 or WP_090859400.1 or WP_090860710.1 or WP_090860967.1 | -
Acyl-CoA dehydrogenase (hexanoyl-CoA) | Flavin adenine dinucleotide oxidized + Hexanoyl-CoA (n-C6:0CoA) ⇌ Flavin adenine dinucleotide reduced + Trans-Hex-2-enoyl-CoA | cytosol | 1.3.99.3 | WP_090849814.1 or WP_090850241.1 or WP_090850637.1 or WP_090856064.1 or WP_090856066.1 or WP_090856363.1 or WP_090860102.1 or WP_090860566.1 | -
3-hydroxyacyl-CoA dehydratase (3-hydroxyhexanoyl-CoA) | (S)-3-Hydroxyhexanoyl-CoA ⇌ H2O + Trans-Hex-2-enoyl-CoA | cytosol | 4.2.1.74 | WP_090855078.1 or WP_090857108.1 or WP_090859400.1 or WP_090860710.1 or WP_090860967.1 | -
Acyl-CoA dehydrogenase (octanoyl-CoA) | Flavin adenine dinucleotide oxidized + Octanoyl-CoA (n-C8:0CoA) ⇌ Flavin adenine dinucleotide reduced + Trans-Oct-2-enoyl-CoA | cytosol | 1.3.99.3 | WP_090849814.1 or WP_090850241.1 or WP_090856064.1 or WP_090856066.1 or WP_090856363.1 or WP_090860102.1 or WP_090860566.1 | -
3-hydroxyacyl-CoA dehydratase (3-hydroxyoctanoyl-CoA) | (S)-3-Hydroxyoctanoyl-CoA ⇌ H2O + Trans-Oct-2-enoyl-CoA | cytosol | 4.2.1.74 | WP_090855078.1 or WP_090857108.1 or WP_090859400.1 or WP_090860710.1 or WP_090860967.1 | -
Acyl-CoA dehydrogenase (dodecanoyl-CoA) | Dodecanoyl-CoA (n-C12:0CoA) + Flavin adenine dinucleotide oxidized → Trans-Dodec-2-enoyl-CoA + Flavin adenine dinucleotide reduced | cytosol | 1.3.99.3 | WP_090849814.1 or WP_090850241.1 or WP_090856064.1 or WP_090856066.1 or WP_090856363.1 or WP_090860102.1 or WP_090860566.1 | -
3-hydroxyacyl-CoA dehydratase (3-hydroxydodecanoyl-CoA) | (S)-3-Hydroxydodecanoyl-CoA ⇌ Trans-Dodec-2-enoyl-CoA + H2O | cytosol | 4.2.1.74 | WP_090855078.1 or WP_090857108.1 or WP_090859400.1 or WP_090860710.1 or WP_090860967.1 | -
Acyl-CoA dehydrogenase (tetradecanoyl-CoA) | Flavin adenine dinucleotide oxidized + Tetradecanoyl-CoA (n-C14:0CoA) ⇌ Flavin adenine dinucleotide reduced + Trans-Tetradec-2-enoyl-CoA | cytosol | 1.3.99.3 | WP_090849814.1 or WP_090850241.1 or WP_090856064.1 or WP_090856066.1 or WP_090856363.1 or WP_090860102.1 or WP_090860566.1 | -
3-cis-2-trans-enoyl-CoA isomerase | Tetradecenoyl-CoA (n-C14:1CoA) ⇌ Trans-Tetradec-2-enoyl-CoA | cytosol | 5.3.3.8 | WP_090850993.1 or WP_090855078.1 or WP_090857108.1 or WP_090859400.1 or WP_090860710.1 or WP_090860967.1 | -
3-hydroxyacyl-CoA dehydratase (3-hydroxytetradecanoyl-CoA) | (S)-3-Hydroxytetradecanoyl-CoA ⇌ H2O + Trans-Tetradec-2-enoyl-CoA | cytosol | 4.2.1.74 | WP_090855078.1 or WP_090857108.1 or WP_090859400.1 or WP_090860710.1 or WP_090860967.1 | -
Acyl-CoA dehydrogenase (octadecanoyl-CoA) | Flavin adenine dinucleotide oxidized + Stearoyl-CoA (n-C18:0CoA) ⇌ Flavin adenine dinucleotide reduced + Trans-Octadec-2-enoyl-CoA | cytosol | - | WP_090849814.1 or WP_090850241.1 or WP_090856064.1 or WP_090856066.1 or WP_090856363.1 or WP_090860102.1 or WP_090860566.1 | -
3-cis-2-trans-enoyl-CoA isomerase | Octadecenoyl-CoA (n-C18:1CoA) ⇌ Trans-Octadec-2-enoyl-CoA | cytosol | 5.3.3.8 | WP_090850993.1 or WP_090855078.1 or WP_090857108.1 or WP_090859400.1 or WP_090860710.1 or WP_090860967.1 | -
3-hydroxyacyl-CoA dehydratase (3-hydroxyoctadecanoyl-CoA) | (S)-3-Hydroxyoctadecanoyl-CoA ⇌ H2O + Trans-Octadec-2-enoyl-CoA | cytosol | 4.2.1.134 | WP_090855078.1 or WP_090857108.1 or WP_090859400.1 or WP_090860710.1 or WP_090860967.1 | -
3-cis-2-trans-enoyl-CoA isomerase | Hexadecenoyl-CoA (n-C16:1CoA) ⇌ Trans-Hexadec-2-enoyl-CoA | cytosol | 5.3.3.8 | WP_090850993.1 or WP_090855078.1 or WP_090857108.1 or WP_090859400.1 or WP_090860710.1 or WP_090860967.1 | -
Acyl-CoA dehydrogenase (hexadecanoyl-CoA) | Flavin adenine dinucleotide oxidized + Palmitoyl-CoA (n-C16:0CoA) ⇌ Flavin adenine dinucleotide reduced + Trans-Hexadec-2-enoyl-CoA | cytosol | 1.3.99.3 | WP_090849814.1 or WP_090850241.1 or WP_090856064.1 or WP_090856066.1 or WP_090856363.1 or WP_090860102.1 or WP_090860566.1 | -
3-hydroxyacyl-CoA dehydratase (3-hydroxyhexadecanoyl-CoA) | (S)-3-Hydroxyhexadecanoyl-CoA ⇌ H2O + Trans-Hexadec-2-enoyl-CoA | cytosol | 4.2.1.74 | WP_090855078.1 or WP_090857108.1 or WP_090859400.1 or WP_090860710.1 or WP_090860967.1 | -
Acetyl-CoA C-acetyltransferase | 2 Acetyl-CoA ⇌ Acetoacetyl-CoA + Coenzyme A | cytosol | 2.3.1.9 | WP_090851112.1 or WP_090855081.1 or WP_090855106.1 or WP_090857657.1 or WP_090859432.1 or WP_090860430.1 or WP_090860911.1 | -
3-hydroxyacyl-CoA dehydrogenase (acetoacetyl-CoA) | Acetoacetyl-CoA + H+ + Nicotinamide adenine dinucleotide - reduced ⇌ (S)-3-Hydroxybutanoyl-CoA + Nicotinamide adenine dinucleotide | cytosol | 1.1.1.35 | WP_090855078.1 or WP_090859456.1 | -
3-hydroxyacyl-CoA dehydrogenase (acetoacetyl-CoA) | (S)-3-Hydroxybutanoyl-CoA + Nicotinamide adenine dinucleotide → Acetoacetyl-CoA + H+ + Nicotinamide adenine dinucleotide - reduced | cytosol | 1.1.1.35 | WP_090850993.1 or WP_090855078.1 or WP_090860282.1 | -
3-ketoacyl-CoA thiolase | Acetoacetyl-CoA + Coenzyme A → 2 Acetyl-CoA | cytosol | 2.3.1.9 | WP_090855106.1 or WP_090857657.1 | -
Acetyl-CoA C-acyltransferase (butanoyl-CoA) (r) | Acetyl-CoA + Butanoyl-CoA ⇌ 3-Oxohexanoyl-CoA + Coenzyme A | cytosol | 2.3.1.9 | WP_090851112.1 or WP_090855081.1 or WP_090855106.1 or WP_090857657.1 | -
3-hydroxyacyl-CoA dehydrogenase (3-oxohexanoyl-CoA) | 3-Oxohexanoyl-CoA + H+ + Nicotinamide adenine dinucleotide - reduced ⇌ (S)-3-Hydroxyhexanoyl-CoA + Nicotinamide adenine dinucleotide | cytosol | 1.1.1.35 | WP_090855078.1 or WP_090859456.1 | -
3-hydroxyacyl-CoA dehydrogenase (3-oxohexanoyl-CoA) | (S)-3-Hydroxyhexanoyl-CoA + Nicotinamide adenine dinucleotide → 3-Oxohexanoyl-CoA + H+ + Nicotinamide adenine dinucleotide - reduced | cytosol | 1.1.1.35 | WP_090850993.1 or WP_090855078.1 or WP_090860282.1 | -
Acetyl-CoA C-acyltransferase (hexanoyl-CoA) (r) | Acetyl-CoA + Hexanoyl-CoA (n-C6:0CoA) ⇌ 3-Oxooctanoyl-CoA + Coenzyme A | cytosol | 2.3.1.9 | WP_090851112.1 or WP_090855081.1 or WP_090855106.1 or WP_090857657.1 | -
3-hydroxyacyl-CoA dehydrogenase (3-oxooctanoyl-CoA) | 3-Oxooctanoyl-CoA + H+ + Nicotinamide adenine dinucleotide - reduced ⇌ (S)-3-Hydroxyoctanoyl-CoA + Nicotinamide adenine dinucleotide | cytosol | 1.1.1.35 | WP_090855078.1 or WP_090859456.1 | -
3-hydroxyacyl-CoA dehydrogenase (3-oxooctanoyl-CoA) | (S)-3-Hydroxyoctanoyl-CoA + Nicotinamide adenine dinucleotide → 3-Oxooctanoyl-CoA + H+ + Nicotinamide adenine dinucleotide - reduced | cytosol | 1.1.1.35 | WP_090850993.1 or WP_090855078.1 or WP_090860282.1 | -
Acetyl-CoA C-acyltransferase (octanoyl-CoA) (r) | Acetyl-CoA + Octanoyl-CoA (n-C8:0CoA) ⇌ 3-Oxodecanoyl-CoA + Coenzyme A | cytosol | 2.3.1.9 | WP_090851112.1 or WP_090855081.1 or WP_090855106.1 or WP_090857657.1 | -
3-hydroxyacyl-CoA dehydrogenase (3-oxodecanoyl-CoA) | 3-Oxodecanoyl-CoA + H+ + Nicotinamide adenine dinucleotide - reduced ⇌ (S)-3-Hydroxydecanoyl-CoA + Nicotinamide adenine dinucleotide | cytosol | 1.1.1.35 | WP_090855078.1 or WP_090859456.1 | -
3-hydroxyacyl-CoA dehydratase (3-hydroxydecanoyl-CoA) | (S)-3-Hydroxydecanoyl-CoA ⇌ Trans-Dec-2-enoyl-CoA + H2O | cytosol | 4.2.1.74 | WP_090855078.1 or WP_090857108.1 or WP_090859400.1 or WP_090860710.1 or WP_090860967.1 | -
Acyl-CoA dehydrogenase (decanoyl-CoA) | Decanoyl-CoA (n-C10:0CoA) + Flavin adenine dinucleotide oxidized ⇌ Trans-Dec-2-enoyl-CoA + Flavin adenine dinucleotide reduced | cytosol | 1.3.99.3 | WP_090849814.1 or WP_090850241.1 or WP_090856064.1 or WP_090856066.1 or WP_090856363.1 or WP_090860102.1 or WP_090860566.1 | -
3-hydroxyacyl-CoA dehydrogenase (3-oxodecanoyl-CoA) | (S)-3-Hydroxydecanoyl-CoA + Nicotinamide adenine dinucleotide → 3-Oxodecanoyl-CoA + H+ + Nicotinamide adenine dinucleotide - reduced | cytosol | 1.1.1.35 | WP_090850993.1 or WP_090855078.1 or WP_090860282.1 | -
Acetyl-CoA C-acyltransferase (dodecanoyl-CoA) (r) | Acetyl-CoA + Dodecanoyl-CoA (n-C12:0CoA) ⇌ 3-Oxotetradecanoyl-CoA + Coenzyme A | cytosol | 2.3.1.9 | WP_090851112.1 or WP_090855081.1 or WP_090855106.1 or WP_090857657.1 | -
3-hydroxyacyl-CoA dehydrogenase (3-oxotetradecanoyl-CoA) | 3-Oxotetradecanoyl-CoA + H+ + Nicotinamide adenine dinucleotide - reduced ⇌ (S)-3-Hydroxytetradecanoyl-CoA + Nicotinamide adenine dinucleotide | cytosol | 1.1.1.35 | WP_090855078.1 or WP_090859456.1 | -
3-hydroxyacyl-CoA dehydrogenase (3-oxotetradecanoyl-CoA) | (S)-3-Hydroxytetradecanoyl-CoA + Nicotinamide adenine dinucleotide → 3-Oxotetradecanoyl-CoA + H+ + Nicotinamide adenine dinucleotide - reduced | cytosol | 1.1.1.35 | WP_090850993.1 or WP_090855078.1 or WP_090860282.1 | -
Acetyl-CoA C-acyltransferase (tetradecanoyl-CoA) (r) | Acetyl-CoA + Tetradecanoyl-CoA (n-C14:0CoA) ⇌ 3-Oxohexadecanoyl-CoA + Coenzyme A | cytosol | 2.3.1.9 | WP_090851112.1 or WP_090855081.1 or WP_090855106.1 or WP_090857657.1 | -
3-hydroxyacyl-CoA dehydrogenase (3-oxohexadecanoyl-CoA) | 3-Oxohexadecanoyl-CoA + H+ + Nicotinamide adenine dinucleotide - reduced ⇌ (S)-3-Hydroxyhexadecanoyl-CoA + Nicotinamide adenine dinucleotide | cytosol | 1.1.1.35 | WP_090855078.1 or WP_090859456.1 | -
3-hydroxyacyl-CoA dehydrogenase (3-oxohexadecanoyl-CoA) | (S)-3-Hydroxyhexadecanoyl-CoA + Nicotinamide adenine dinucleotide → 3-Oxohexadecanoyl-CoA + H+ + Nicotinamide adenine dinucleotide - reduced | cytosol | 1.1.1.35 | WP_090850993.1 or WP_090855078.1 or WP_090860282.1 | -
Acetyl-CoA acyltransferase (hexadecanoyl-CoA), (r) | 3-Oxooctadecanoyl-CoA + Coenzyme A ⇌ Acetyl-CoA + Palmitoyl-CoA (n-C16:0CoA) | cytosol | - | WP_090851112.1 or WP_090855081.1 or WP_090855106.1 or WP_090857657.1 | -
Acetyl-CoA carboxylase | Acetyl-CoA + ATP + Bicarbonate → ADP + H+ + Malonyl-CoA + Phosphate | cytosol | 6.4.1.2 | WP_090850219.1 and WP_090850449.1 | -
Malonyl-CoA-ACP transacylase | Acyl carrier protein + Malonyl-CoA ⇌ Coenzyme A + Malonyl-[acyl-carrier protein] | cytosol | 2.3.1.86 | WP_090861039.1 | -
Beta-ketoacyl-ACP synthase | Acetyl-ACP + H+ + Malonyl-[acyl-carrier protein] → Acyl carrier protein + Acetoacetyl-ACP + CO2 | cytosol | 2.3.1.86 | WP_090861024.1 | -
Acetyl-CoA ACP transacylase | Acyl carrier protein + Acetyl-CoA ⇌ Acetyl-ACP + Coenzyme A | cytosol | 2.3.1.86 | WP_090860924.1 or WP_090861024.1 | -
Beta-ketoacyl-ACP synthase (2) | Acetyl-CoA + H+ + Malonyl-[acyl-carrier protein] → Acetoacetyl-ACP + CO2 + Coenzyme A | cytosol | 2.3.1.180 | WP_090860924.1 or WP_090861024.1 | -
3-hydroxy-myristoyl-ACP synthesis | Dodecanoyl-ACP (n-C12:0ACP) + 2 H+ + Malonyl-[acyl-carrier protein] + Nicotinamide adenine dinucleotide phosphate - reduced → (R)-3-Hydroxytetradecanoyl-[acyl-carrier protein] + Acyl carrier protein + CO2 + Nicotinamide adenine dinucleotide phosphate | cytosol | - | WP_090850343.1 and WP_090861024.1 | -
Malonyl-ACP decarboxylase | H+ + Malonyl-[acyl-carrier protein] → Acetyl-ACP + CO2 | cytosol | 4.1.1.87 | WP_090861024.1 | -
Acetyl-CoA C-acyltransferase (decanoyl-CoA) (r) | 3-Oxododecanoyl-CoA + Coenzyme A → Acetyl-CoA + Decanoyl-CoA (n-C10:0CoA) | cytosol | 2.3.1.9 | WP_090851112.1 or WP_090855081.1 or WP_090855106.1 or WP_090857657.1 | -
3-hydroxyacyl-CoA dehydrogenase (3-oxododecanoyl-CoA) | 3-Oxododecanoyl-CoA + H+ + Nicotinamide adenine dinucleotide - reduced ⇌ (S)-3-Hydroxydodecanoyl-CoA + Nicotinamide adenine dinucleotide | cytosol | 1.1.1.35 | WP_090855078.1 or WP_090859456.1 | -
3-hydroxyacyl-CoA dehydrogenase (3-oxododecanoyl-CoA) | (S)-3-Hydroxydodecanoyl-CoA + Nicotinamide adenine dinucleotide → 3-Oxododecanoyl-CoA + H+ + Nicotinamide adenine dinucleotide - reduced | cytosol | 1.1.1.35 | WP_090850993.1 or WP_090855078.1 or WP_090860282.1 | -
3-hydroxyacyl-CoA dehydrogenase (3-oxooctadecanoyl-CoA), peroxisomal | 3-Oxooctadecanoyl-CoA + H+ + Nicotinamide adenine dinucleotide - reduced ⇌ (S)-3-Hydroxyoctadecanoyl-CoA + Nicotinamide adenine dinucleotide | cytosol | 1.1.1.35 | WP_090855078.1 or WP_090859456.1 | -
3-hydroxyacyl-CoA dehydrogenase (3-oxooctadecanoyl-CoA) | (S)-3-Hydroxyoctadecanoyl-CoA + Nicotinamide adenine dinucleotide → 3-Oxooctadecanoyl-CoA + H+ + Nicotinamide adenine dinucleotide - reduced | cytosol | 1.1.1.35 | WP_090850993.1 or WP_090855078.1 | -

Genes: WP_090851112.1, WP_090855081.1, WP_090855106.1, WP_090857657.1, WP_090859432.1, WP_090860430.1, WP_090860911.1, WP_090850219.1, WP_090850449.1, WP_090849814.1, WP_090850241.1, WP_090850637.1, WP_090856064.1, WP_090856066.1, WP_090856363.1, WP_090860102.1, WP_090860566.1, WP_090860924.1, WP_090861024.1, WP_090850993.1, WP_090855078.1, WP_090857108.1, WP_090859400.1, WP_090860710.1, WP_090860967.1, WP_090859456.1, WP_090860282.1, WP_090850343.1, WP_090861039.1

Subsystem: Membrane Lipid Metabolism